Organism: Ustilago bromivora. Proteins placed by automatic annotation (unreviewed entries).

Sub-pathway: (S)-dihydroorotate from bicarbonate
Step 2 of 3: aspartate carbamoyltransferase (EC 2.1.3.2); carbamoyl-phosphate synthase (glutamine-hydrolyzing) (EC 6.3.5.5); carbamoyl-phosphate synthase (ammonia) (EC 6.3.4.16); glutaminase (EC 3.5.1.2). Genes: UBRO2_05532 (A0A1K0H9S1)
  carbamoyl phosphate + L-aspartate = N-carbamoyl-L-aspartate + phosphate + H(+) [RHEA:20013]
  hydrogencarbonate + L-glutamine + 2 ATP + H2O = carbamoyl phosphate + L-glutamate + 2 ADP + phosphate + 2 H(+) [RHEA:18633]
  hydrogencarbonate + NH4(+) + 2 ATP = carbamoyl phosphate + 2 ADP + phosphate + 2 H(+) [RHEA:18029]
  L-glutamine + H2O = L-glutamate + NH4(+) [RHEA:15889]

Sub-pathway: orotate from (S)-dihydroorotate (quinone route)
Step 1 of 1: dihydroorotate dehydrogenase (quinone) (EC 1.3.5.2). Genes: UBRO2_03120 (A0A8H8TTR6)
  (S)-dihydroorotate + a quinone = orotate + a quinol [RHEA:30187]

Sub-pathway: UMP from orotate
Step 2 of 2: orotidine-5'-phosphate decarboxylase (EC 4.1.1.23). Genes: UBRO2_03636 (A0A1K0G8C9)
  orotidine 5'-phosphate + H(+) = UMP + CO2 [RHEA:11596]

Not placed at a step:
Other members. Genes: UBRO2_05273 (A0A1K0H0Y5), UBRO2_05884 (A0A1K0H2Z6)

Pathway: UMP biosynthesis via de novo pathway (pyrimidine metabolism) in Ustilago bromivora.
